Pathway: Cationic antimicrobial peptide (CAMP) resistance - Nocardiopsis alba
KEGG pathway nal01503
Organism: Nocardiopsis alba (Prokaryotes > Bacteria > Actinomycetota > Nocardiopsis)
The steps and any description are KEGG's general ones. This genome's genes are matched to them by orthology.
Only part of this genome's gene assignments is listed here.
Class: Human Diseases > Drug resistance: antimicrobial

Genes
B005_1579: N-acetylmuramoyl-L-alanine amidase [K01448; EC 3.5.1.28]
B005_0961: putative peptidyl-prolyl cis-trans isomerase A domain protein [K03767; EC 5.2.1.8]
